Pathway: Glycine, serine and threonine metabolism - Brevundimonas naejangsanensis
KEGG pathway bne00260
Organism: Brevundimonas naejangsanensis (Prokaryotes > Bacteria > Alphaproteobacteria > Brevundimonas)
Genes are placed on KEGG's reference pathway by orthology. The organism may not use every step.
Class: Metabolism > Amino acid metabolism

## Threonine biosynthesis, aspartate => homoserine => threonine (module M00018, complete in this genome)
(1) L-Aspartate => 4-Phospho-L-aspartate. ATP + L-Aspartate <=> ADP + 4-Phospho-L-aspartate (R00480, EC 2.7.2.4). Catalysed by aspartate kinase: DA69_11210.
(2) 4-Phospho-L-aspartate => L-Aspartate 4-semialdehyde. L-Aspartate 4-semialdehyde + Orthophosphate + NADP+ <=> 4-Phospho-L-aspartate + NADPH + H+ (R02291, EC 1.2.1.11). Catalysed by aspartate-semialdehyde dehydrogenase: DA69_11875.
(3) L-Aspartate 4-semialdehyde <=> L-Homoserine. L-Homoserine + NAD+ <=> L-Aspartate 4-semialdehyde + NADH + H+ (R01773, EC 1.1.1.3). Catalysed by homoserine dehydrogenase: DA69_09035. Alternatively: L-Homoserine + NADP+ <=> L-Aspartate 4-semialdehyde + NADPH + H+ (R01775, EC 1.1.1.3). Catalysed by homoserine dehydrogenase: DA69_09035.
(4) L-Homoserine => O-Phospho-L-homoserine. ATP + L-Homoserine <=> ADP + O-Phospho-L-homoserine (R01771, EC 2.7.1.39). Catalysed by homoserine kinase type II: DA69_09030.
(5) O-Phospho-L-homoserine => L-Threonine. O-Phospho-L-homoserine + H2O <=> L-Threonine + Orthophosphate (R01466, EC 4.2.3.1). Catalysed by threonine synthase: DA69_09020.

## Glycine cleavage system (module M00621, complete in this genome)
(1) Glycine + Lipoylprotein <=> [Protein]-S8-aminomethyldihydrolipoyllysine + CO2 (R03425, EC 1.4.4.2). Catalysed by glycine cleavage system P protein (glycine dehydrogenase) subunit 1: DA69_08920; glycine cleavage system P protein (glycine dehydrogenase) subunit 2: DA69_08925.
(2) [Protein]-S8-aminomethyldihydrolipoyllysine + Tetrahydrofolate <=> Dihydrolipoylprotein + 5,10-Methylenetetrahydrofolate + Ammonia (R04125, EC 2.1.2.10). Catalysed by glycine cleavage system T protein (aminomethyltransferase): DA69_08910.
(3) Dihydrolipoylprotein => Lipoylprotein. Dihydrolipoylprotein + NAD+ <=> Lipoylprotein + NADH + H+ (R03815, EC 1.8.1.4). Catalysed by dihydrolipoyl dehydrogenase: DA69_11100, DA69_13680, DA69_05775.
(4) From the substrate of step 2: Glycine + Tetrahydrofolate => Ammonia + 5,10-Methylenetetrahydrofolate. Glycine + Tetrahydrofolate + NAD+ <=> 5,10-Methylenetetrahydrofolate + Ammonia + CO2 + NADH + H+ (R01221, EC 1.4.1.27). Catalysed by glycine cleavage system P protein (glycine dehydrogenase) subunit 1: DA69_08920; glycine cleavage system P protein (glycine dehydrogenase) subunit 2: DA69_08925; dihydrolipoyl dehydrogenase: DA69_11100, DA69_13680, DA69_05775; glycine cleavage system T protein (aminomethyltransferase): DA69_08910; glycine cleavage system H protein: DA69_08915.

## Cysteine biosynthesis, homocysteine + serine => cysteine (module M00338, complete in this genome)
(1) L-Serine + L-Homocysteine => L-Cystathionine. L-Serine + L-Homocysteine <=> L-Cystathionine + H2O (R01290, EC 4.2.1.22). Catalysed by cystathionine beta-synthase: DA69_02710.
(2) L-Cystathionine <=> L-Cysteine. L-Cystathionine + H2O <=> L-Cysteine + Ammonia + 2-Oxobutanoate (R01001, EC 4.4.1.1). Catalysed by cystathionine gamma-lyase: DA69_02715.

## Serine biosynthesis, glycerate-3P => serine (module M00020, partly present)
(1) 3-Phospho-D-glycerate <=> 3-Phosphonooxypyruvate. 3-Phospho-D-glycerate + NAD+ <=> 3-Phosphonooxypyruvate + NADH + H+ (R01513, EC 1.1.1.95). Catalysed by D-3-phosphoglycerate dehydrogenase / 2-oxoglutarate reductase: DA69_08490.
(2) 3-Phosphonooxypyruvate <=> O-Phospho-L-serine. O-Phospho-L-serine + 2-Oxoglutarate <=> 3-Phosphonooxypyruvate + L-Glutamate (R04173, EC 2.6.1.52). Catalysed by phosphoserine aminotransferase: DA69_01080.
(3) O-Phospho-L-serine => L-Serine. Reaction R00582. No gene is listed for this step.

## Further reactions
* Glycine <=> L-Serine. 5,10-Methylenetetrahydrofolate + Glycine + H2O <=> Tetrahydrofolate + L-Serine (R00945, EC 2.1.2.1). Catalysed by glycine hydroxymethyltransferase: glyA (DA69_05470), glyA (DA69_03360).
* L-Serine => Pyruvate. L-Serine <=> Pyruvate + Ammonia (R00220, EC 4.3.1.19). Catalysed by threonine dehydratase: DA69_10605, DA69_12565, DA69_10215.
* L-Threonine <=> Glycine. L-Threonine <=> Glycine + Acetaldehyde (R00751, EC 4.1.2.48). Catalysed by threonine aldolase: DA69_04740.
* Glycine <=> L-2-Amino-3-oxobutanoic acid. Acetyl-CoA + Glycine <=> CoA + L-2-Amino-3-oxobutanoic acid (R00371, EC 2.3.1.29). Catalysed by glycine C-acetyltransferase: DA69_07270.
* Glycine => 5-Aminolevulinate. Succinyl-CoA + Glycine <=> 5-Aminolevulinate + CoA + CO2 (R00830, EC 2.3.1.37). Catalysed by 5-aminolevulinate synthase: DA69_05465, DA69_03390.
* Glycine <=> L-Allothreonine. L-Allothreonine <=> Glycine + Acetaldehyde (R06171, EC 4.1.2.48). Catalysed by threonine aldolase: DA69_04740.
* L-Threonine => 2-Oxobutanoate. L-Threonine <=> 2-Oxobutanoate + Ammonia (R00996, EC 4.3.1.19). Catalysed by threonine dehydratase: DA69_10605, DA69_12565, DA69_10215.
* L-Threonine => L-2-Amino-3-oxobutanoic acid. L-Threonine + NAD+ <=> L-2-Amino-3-oxobutanoic acid + NADH + H+ (R01465, EC 1.1.1.103). Catalysed by threonine 3-dehydrogenase: DA69_07255.
* L-Serine => L-Cysteine. L-Serine + Hydrogen sulfide <=> L-Cysteine + H2O (R00891, EC 4.2.1.22). Catalysed by cystathionine beta-synthase: DA69_02710.
* L-Serine => L-Tryptophan. L-Serine + Indoleglycerol phosphate <=> L-Tryptophan + D-Glyceraldehyde 3-phosphate + H2O (R02722, EC 4.2.1.20). Catalysed by tryptophan synthase alpha chain: DA69_13260; tryptophan synthase beta chain: DA69_13250.
* D-Glycerate => 3-Phospho-D-glycerate. ATP + D-Glycerate <=> ADP + 3-Phospho-D-glycerate (R01514, EC 2.7.1.31). Catalysed by D-glycerate 3-kinase: DA69_11920.
* 2-Phospho-D-glycerate <=> 3-Phospho-D-glycerate (R01518, EC 5.4.2.11). Catalysed by 2,3-bisphosphoglycerate-dependent phosphoglycerate mutase: gpmA (DA69_13095).

## Modules complete in this genome
* Cysteine biosynthesis, homocysteine + serine => cysteine (M00338)
* Threonine biosynthesis, aspartate => homoserine => threonine (M00018)
* Glycine cleavage system (M00621)
